Methylamine degradation in Niveispirillum cyanobacteriorum

Class: One-carbon metabolism. Proteins placed by automatic annotation (unreviewed entries).

Sub-pathway: formaldehyde from methylamine
Step 1 of 1: methylamine dehydrogenase (amicyanin) (EC 1.4.9.1). Genes: C0V82_12880 (A0A2K9ND11)
  2 oxidized [amicyanin] + methylamine + H2O = 2 reduced [amicyanin] + formaldehyde + NH4(+) + 2 H(+) [RHEA:30207]

Not placed at a step:
Other members. Genes: C0V82_12870 (A0A2K9ND66)
